UDP-N-acetyl-alpha-D-glucosamine biosynthesis in Mycolicibacterium aurum

Class: Nucleotide-sugar biosynthesis. Proteins placed by automatic annotation (unreviewed entries).

Sub-pathway: UDP-N-acetyl-alpha-D-glucosamine from N-acetyl-alpha-D-glucosamine 1-phosphate
Step 1 of 1: UDP-N-acetylglucosamine diphosphorylase (EC 2.7.7.23); glucosamine-1-phosphate N-acetyltransferase (EC 2.3.1.157). Genes: glmU (NCTC10437_04506, A0A448IYH4)
  N-acetyl-alpha-D-glucosamine 1-phosphate + UTP + H(+) = UDP-N-acetyl-alpha-D-glucosamine + diphosphate [RHEA:13509]
  alpha-D-glucosamine 1-phosphate + acetyl-CoA = N-acetyl-alpha-D-glucosamine 1-phosphate + CoA + H(+) [RHEA:13725]
